Organism: Magnolia biondii
Source: MapMan bin assignment (PLAZA 5.0)

Genes assigned to this bin (9):
MBI04_g27055_MAGBIO, MBI04_g36290_MAGBIO, MBI04_g38560_MAGBIO, MBI06_g29319_MAGBIO, MBI07_g06319_MAGBIO, MBI07_g38646_MAGBIO, MBI11_g17666_MAGBIO, MBI11_g26135_MAGBIO, MBI16_g05033_MAGBIO

MapMan bin: Lipid metabolism > fatty acid biosynthesis > acetyl-CoA generation > plastidial pyruvate kinase
Identifier: 5.1.2.1
Parent bin: Lipid metabolism > fatty acid biosynthesis > acetyl-CoA generation
